# Protein homeostasis > protein quality control > ribosome-associated chaperone activities > NAC chaperone heterodimer

Organism: Gossypium hirsutum
Source: MapMan bin assignment (PLAZA 5.0)

Protein homeostasis > protein quality control > ribosome-associated chaperone activities > NAC chaperone heterodimer > subunit alpha (10):
Gohir.A06G173300, Gohir.A08G105500, Gohir.A10G191500, Gohir.A12G246100, Gohir.A13G003900, Gohir.D06G183300, Gohir.D08G117000, Gohir.D10G199200, Gohir.D12G246700, Gohir.D13G003800

Protein homeostasis > protein quality control > ribosome-associated chaperone activities > NAC chaperone heterodimer > subunit beta (6):
Gohir.A08G228000 Gohir.A10G052500 Gohir.A11G256600 Gohir.D08G248300 Gohir.D10G054300 Gohir.D11G266400

Identifier: 19.1.2.1
Parent bin: Protein homeostasis > protein quality control > ribosome-associated chaperone activities
Child terms with annotated genes: Protein homeostasis > protein quality control > ribosome-associated chaperone activities > NAC chaperone heterodimer > subunit alpha (10); Protein homeostasis > protein quality control > ribosome-associated chaperone activities > NAC chaperone heterodimer > subunit beta (6)
